Organism: Acer truncatum
Source: MapMan bin assignment (PLAZA 5.0)

ATPase component PIE1 (1):
Atru.chr8.1090

Component SWC2 (1):
Atru.chr12.2063

Component SWC6 (2):
Atru.chr3.4121, Atru.chr3.4122

Helicase component RVB (3):
Atru.chr5.2518, Atru.chr3.3167, Atru.chr3.1032

Methylation reader component MBD9 (2):
Atru.chr6.2192, Atru.chr11.2012

Shared module (4):
Atru.chr9.786, Atru.chr5.3181, Atru.chr5.940, Atru.chr3.789

MapMan bin: Chromatin organisation > nucleosome remodeling > SWR1 chromatin remodeling complex
Identifier: 12.4.4
Parent bin: Chromatin organisation > nucleosome remodeling
Child terms with annotated genes: Chromatin organisation > nucleosome remodeling > SWR1 chromatin remodeling complex > ATPase component PIE1 (1); Chromatin organisation > nucleosome remodeling > SWR1 chromatin remodeling complex > component SWC2 (1); Chromatin organisation > nucleosome remodeling > SWR1 chromatin remodeling complex > component SWC6 (2); Chromatin organisation > nucleosome remodeling > SWR1 chromatin remodeling complex > helicase component RVB (3); Chromatin organisation > nucleosome remodeling > SWR1 chromatin remodeling complex > methylation reader component MBD9 (2); Chromatin organisation > nucleosome remodeling > SWR1 chromatin remodeling complex > SWR1/NuA4-complexes shared module (4)
